Organism: Allium sativum
Source: MapMan bin assignment (PLAZA 5.0)

Genes assigned to this bin (1):
- Asa7G00596

MapMan bin: Coenzyme metabolism > chlorophyll metabolism > chlorophyll catabolism > PAO-phyllobilin pathway > magnesium dechelatase (SGR)
Identifier: 7.13.2.5.1
Parent bin: Coenzyme metabolism > chlorophyll metabolism > chlorophyll catabolism > PAO-phyllobilin pathway
